External stimuli response > temperature > sensing and signalling > temperature sensor protein (CNGC2)
Beta vulgaris subsp. vulgaris, MapMan bin assignment (MapMan store resource 534)

Identifier: 26.4.1.1
Parent bin: External stimuli response > temperature > sensing and signalling

Genes assigned to this bin (1):
- bv1_000650_phuh
